Organism: Leucobacter komagatae. Proteins placed by automatic annotation (unreviewed entries).

Member: glycine hydroxymethyltransferase (EC 2.1.2.1). Genes: glyA (SD72_07580, A0A0D0IT27), glyA (FB468_2512, A0A542Y8N7)
  (6R)-5,10-methylene-5,6,7,8-tetrahydrofolate + glycine + H2O = (6S)-5,6,7,8-tetrahydrofolate + L-serine [RHEA:15481]
Member: methylenetetrahydrofolate reductase (NADH) (EC 1.5.1.54); methylenetetrahydrofolate reductase [NAD(P)H] (EC 1.5.1.20). Genes: SD72_00320 (A0A0D0H918), FB468_1151 (A0A542Y4Y1)
  (6S)-5-methyl-5,6,7,8-tetrahydrofolate + NAD(+) = (6R)-5,10-methylene-5,6,7,8-tetrahydrofolate + NADH + H(+) [RHEA:19821]
Member: methylenetetrahydrofolate dehydrogenase (NADP(+)) (EC 1.5.1.5); methenyltetrahydrofolate cyclohydrolase (EC 3.5.4.9). Genes: folD (FB468_2513, A0A542Y8N4)
  (6R)-5,10-methylene-5,6,7,8-tetrahydrofolate + NADP(+) = (6R)-5,10-methenyltetrahydrofolate + NADPH [RHEA:22812]
  (6R)-5,10-methenyltetrahydrofolate + H2O = (6R)-10-formyltetrahydrofolate + H(+) [RHEA:23700]
Member: methenyltetrahydrofolate cyclohydrolase (EC 3.5.4.9); methylenetetrahydrofolate dehydrogenase (NADP(+)) (EC 1.5.1.5). Genes: folD (SD72_07575, A0A0D0ING0)
  (6R)-5,10-methenyltetrahydrofolate + H2O = (6R)-10-formyltetrahydrofolate + H(+) [RHEA:23700]
  (6R)-5,10-methylene-5,6,7,8-tetrahydrofolate + NADP(+) = (6R)-5,10-methenyltetrahydrofolate + NADPH [RHEA:22812]

Pathway: tetrahydrofolate interconversion (one-carbon metabolism) in Leucobacter komagatae.
